A KEGG organism pathway
Organism: Cardiobacterium hominis (Prokaryotes > Bacteria > other Gammaproteobacteria > Cardiobacterium)
Projected from a reference pathway through KEGG orthologs, so not all of it need apply to this organism.
Only part of this genome's gene assignments is listed here.

## Reaction sequence 1 (genes listed for only part of it)
(1) Phosphatidate => CDP-diacylglycerol. CTP + Phosphatidate <=> Diphosphate + CDP-diacylglycerol (R01799, EC 2.7.7.41). Catalysed by phosphatidate cytidylyltransferase: cdsA_1 (NCTC10426_00027), cdsA_2 (NCTC10426_02120).
(2) CDP-diacylglycerol => Phosphatidylserine. Reaction R01800.
(3) Phosphatidylserine => Phosphatidylethanolamine. Phosphatidylserine <=> Phosphatidylethanolamine + CO2 (R02055, EC 4.1.1.65). Catalysed by phosphatidylserine decarboxylase: psd (NCTC10426_02255).

## Further reactions
1,2-Diacyl-sn-glycerol => Phosphatidate. ATP + 1,2-Diacyl-sn-glycerol <=> ADP + Phosphatidate (R02240, EC 2.7.1.107). Catalysed by diacylglycerol kinase (ATP): dgkA (NCTC10426_01220).
sn-Glycero-3-phosphocholine => sn-Glycerol 3-phosphate + Choline. sn-Glycero-3-phosphocholine + H2O <=> Choline + sn-Glycerol 3-phosphate (R01030, EC 3.1.4.46). Catalysed by glycerophosphoryl diester phosphodiesterase: glpQ (NCTC10426_02138).
sn-Glycerol 3-phosphate <=> Glycerone phosphate. sn-Glycerol 3-phosphate + NAD+ <=> Glycerone phosphate + NADH + H+ (R00842, EC 1.1.1.94). Catalysed by glycerol-3-phosphate dehydrogenase (NAD(P)+): gpsA (NCTC10426_01411).
1-Acyl-sn-glycerol 3-phosphate => Phosphatidate. Phosphatidate + CoA <=> 1-Acyl-sn-glycerol 3-phosphate + Acyl-CoA (R02241, EC 2.3.1.51). Catalysed by 1-acyl-sn-glycerol-3-phosphate acyltransferase: plsC (NCTC10426_00913).
sn-Glycerol 3-phosphate <=> Glycerone phosphate. sn-Glycerol 3-phosphate + NADP+ <=> Glycerone phosphate + NADPH + H+ (R00844, EC 1.1.1.94). Catalysed by glycerol-3-phosphate dehydrogenase (NAD(P)+): gpsA.
sn-Glycerol 3-phosphate <=> Glycerone phosphate. sn-Glycerol 3-phosphate + FAD <=> Glycerone phosphate + FADH2 (R00848, EC 1.1.5.3). Catalysed by glycerol-3-phosphate dehydrogenase: glpD (NCTC10426_02136).
sn-Glycerol 3-phosphate => 1-Acyl-sn-glycerol 3-phosphate. Acyl phosphate + sn-Glycerol 3-phosphate <=> 1-Acyl-sn-glycerol 3-phosphate + Orthophosphate (R12241, EC 2.3.1.275). Catalysed by acyl phosphate:glycerol-3-phosphate acyltransferase: plsY (NCTC10426_02170).
sn-Glycero-3-phosphoethanolamine => Ethanolamine + sn-Glycerol 3-phosphate. sn-Glycero-3-phosphoethanolamine + H2O <=> Ethanolamine + sn-Glycerol 3-phosphate (R01470, EC 3.1.4.46). Catalysed by glycerophosphoryl diester phosphodiesterase: glpQ.
CDP-diacylglycerol => Phosphatidylglycerophosphate. CDP-diacylglycerol + sn-Glycerol 3-phosphate <=> CMP + Phosphatidylglycerophosphate (R01801, EC 2.7.8.5). Catalysed by CDP-diacylglycerol---glycerol-3-phosphate 3-phosphatidyltransferase: pgsA (NCTC10426_01534).
Phosphatidylglycerophosphate => Phosphatidylglycerol. Phosphatidylglycerophosphate + H2O <=> Phosphatidylglycerol + Orthophosphate (R02029, EC 3.1.3.27). Catalysed by phosphatidylglycerophosphatase A: pgpA (NCTC10426_01404); phosphatidylglycerophosphatase B: pgpB (NCTC10426_01742).
Phosphatidylglycerol => Cardiolipin. 2 Phosphatidylglycerol <=> Cardiolipin + Glycerol (R07390, EC 2.7.8.-). Catalysed by cardiolipin synthase A/B: cls (NCTC10426_01739).

Name of this pathway: Glycerophospholipid metabolism - Cardiobacterium hominis
KEGG pathway chj00564
Class: Metabolism > Lipid metabolism

## Modules complete in this genome
Phosphatidylethanolamine (PE) biosynthesis, PA => PS => PE (M00093)
